Protoporphyrin-IX biosynthesis in Streptomyces azureus

Class: Porphyrin-containing compound metabolism. Proteins placed by automatic annotation (unreviewed entries).

Sub-pathway: 5-aminolevulinate from L-glutamyl-tRNA(Glu)
Step 1 of 2: glutamyl-tRNA reductase (EC 1.2.1.70). Genes: hemA (SAZU_7915, A0A0K8PYR4)
  (S)-4-amino-5-oxopentanoate + tRNA(Glu) + NADP(+) = L-glutamyl-tRNA(Glu) + NADPH + H(+) [RHEA:12344]
Step 2 of 2: glutamate-1-semialdehyde 2,1-aminomutase (EC 5.4.3.8). Genes: hemL (SAZU_7955, A0A0K8PYV1)
  (S)-4-amino-5-oxopentanoate = 5-aminolevulinate [RHEA:14265]

Sub-pathway: coproporphyrinogen-III from 5-aminolevulinate
Step 1 of 4: porphobilinogen synthase (EC 4.2.1.24). Genes: SAZU_7919 (A0A0K8PZZ8)
  2 5-aminolevulinate = porphobilinogen + 2 H2O + H(+) [RHEA:24064]
Step 4 of 4: uroporphyrinogen decarboxylase (EC 4.1.1.37). Genes: hemE (SAZU_3465, A0A0K8PL80)
  uroporphyrinogen III + 4 H(+) = coproporphyrinogen III + 4 CO2 [RHEA:19865]
